Organism: Mus musculus (translated from human by orthology)

Regulation collected from pathway and interaction resources:
Ppp2ca (Serine/threonine-protein phosphatase 2A catalytic subunit alpha isoform) acts on [this gene product] [DEPOD; PMID 1320022]
Ppp2cb (Serine/threonine-protein phosphatase 2A catalytic subunit beta isoform) acts on [this gene product] [DEPOD; PMID 1320022]
Signalling regulators without a cited paper, each activates [this gene product]: Fgfr2 [Wang]

Target: Pnck
Identifier: Q9QYK9
Protein name: Calcium/calmodulin-dependent protein kinase type 1B